MapMan bin: Cell cycle organisation > DNA replication > elongation > DNA-tracking platform > PCNA sliding clamp loader complex
Species: Selaginella moellendorffii
Database: MapMan bin assignment (PLAZA 5.0)
Identifier: 13.2.3.4.2
Parent bin: Cell cycle organisation > DNA replication > elongation > DNA-tracking platform
Child terms with annotated genes: Cell cycle organisation > DNA replication > elongation > DNA-tracking platform > PCNA sliding clamp loader complex > component RFC1 (1); Cell cycle organisation > DNA replication > elongation > DNA-tracking platform > PCNA sliding clamp loader complex > component RFC2 (1); Cell cycle organisation > DNA replication > elongation > DNA-tracking platform > PCNA sliding clamp loader complex > component RFC3 (1); Cell cycle organisation > DNA replication > elongation > DNA-tracking platform > PCNA sliding clamp loader complex > component RFC4 (1); Cell cycle organisation > DNA replication > elongation > DNA-tracking platform > PCNA sliding clamp loader complex > component RFC5 (1)

Cell cycle organisation > DNA replication > elongation > DNA-tracking platform > PCNA sliding clamp loader complex > component RFC1 (1):
- SMO358G0615

Cell cycle organisation > DNA replication > elongation > DNA-tracking platform > PCNA sliding clamp loader complex > component RFC2 (1):
SMO118G0101

Cell cycle organisation > DNA replication > elongation > DNA-tracking platform > PCNA sliding clamp loader complex > component RFC3 (1):
SMO271G0133

Cell cycle organisation > DNA replication > elongation > DNA-tracking platform > PCNA sliding clamp loader complex > component RFC4 (1):
SMO308G0051

Cell cycle organisation > DNA replication > elongation > DNA-tracking platform > PCNA sliding clamp loader complex > component RFC5 (1):
SMO329G0082
